A KEGG organism pathway
Organism: Pectobacterium carotovorum subsp. carotovorum PCC21 (Prokaryotes > Bacteria > Enterobacteria > Pectobacterium)
Derived from the reference map by orthology, which does not show that the pathway is active here.

## Reactions
* L-Tyrosine => L-Tyrosyl-tRNA(Tyr). ATP + L-Tyrosine + tRNA(Tyr) <=> AMP + Diphosphate + L-Tyrosyl-tRNA(Tyr) (R02918, EC 6.1.1.1). Catalysed by tyrosyl-tRNA synthetase: PCC21_024840.
* L-Alanine => L-Alanyl-tRNA. ATP + L-Alanine + tRNA(Ala) <=> AMP + Diphosphate + L-Alanyl-tRNA (R03038, EC 6.1.1.7). Catalysed by alanyl-tRNA synthetase: PCC21_032000.
* L-Arginine => L-Arginyl-tRNA(Arg). ATP + L-Arginine + tRNA(Arg) <=> AMP + Diphosphate + L-Arginyl-tRNA(Arg) (R03646, EC 6.1.1.19). Catalysed by arginyl-tRNA synthetase: PCC21_018140.
* L-Asparagine => L-Asparaginyl-tRNA(Asn). ATP + L-Asparagine + tRNA(Asn) <=> AMP + Diphosphate + L-Asparaginyl-tRNA(Asn) (R03648, EC 6.1.1.22). Catalysed by asparaginyl-tRNA synthetase: PCC21_017920.
* L-Cysteine => L-Cysteinyl-tRNA(Cys). ATP + L-Cysteine + tRNA(Cys) <=> AMP + Diphosphate + L-Cysteinyl-tRNA(Cys) (R03650, EC 6.1.1.16). Catalysed by cysteinyl-tRNA synthetase: PCC21_029710.
* L-Glutamine => Glutaminyl-tRNA. ATP + L-Glutamine + tRNA(Gln) <=> AMP + Diphosphate + Glutaminyl-tRNA (R03652, EC 6.1.1.18). Catalysed by glutaminyl-tRNA synthetase: PCC21_012350.
* Glycine => Glycyl-tRNA(Gly). ATP + Glycine + tRNA(Gly) <=> AMP + Diphosphate + Glycyl-tRNA(Gly) (R03654, EC 6.1.1.14). Catalysed by glycyl-tRNA synthetase alpha chain: PCC21_000740; glycyl-tRNA synthetase beta chain: PCC21_000750.
* L-Histidine => L-Histidyl-tRNA(His). ATP + L-Histidine + tRNA(His) <=> AMP + Diphosphate + L-Histidyl-tRNA(His) (R03655, EC 6.1.1.21). Catalysed by histidyl-tRNA synthetase: PCC21_030500.
* L-Isoleucine => L-Isoleucyl-tRNA(Ile). ATP + L-Isoleucine + tRNA(Ile) <=> AMP + Diphosphate + L-Isoleucyl-tRNA(Ile) (R03656, EC 6.1.1.5). Catalysed by isoleucyl-tRNA synthetase: PCC21_036490.
* L-Leucine => L-Leucyl-tRNA. ATP + L-Leucine + tRNA(Leu) <=> AMP + Diphosphate + L-Leucyl-tRNA (R03657, EC 6.1.1.4). Catalysed by leucyl-tRNA synthetase: PCC21_012110.
* L-Lysine => L-Lysyl-tRNA. ATP + L-Lysine + tRNA(Lys) <=> AMP + Diphosphate + L-Lysyl-tRNA (R03658, EC 6.1.1.6). Catalysed by lysyl-tRNA synthetase, class II: PCC21_006790.
* L-Methionine => L-Methionyl-tRNA. ATP + L-Methionine + tRNA(Met) <=> AMP + Diphosphate + L-Methionyl-tRNA (R03659, EC 6.1.1.10). Catalysed by methionyl-tRNA synthetase: PCC21_013190.
* L-Methionyl-tRNA + 10-Formyltetrahydrofolate <=> Tetrahydrofolate + N-Formylmethionyl-tRNA (R03940, EC 2.1.2.9). Catalysed by methionyl-tRNA formyltransferase: PCC21_013320, PCC21_037790.
* L-Phenylalanine => L-Phenylalanyl-tRNA(Phe). ATP + L-Phenylalanine + tRNA(Phe) <=> AMP + Diphosphate + L-Phenylalanyl-tRNA(Phe) (R03660, EC 6.1.1.20). Catalysed by phenylalanyl-tRNA synthetase alpha chain: PCC21_019520; phenylalanyl-tRNA synthetase beta chain: PCC21_019530.
* L-Proline => L-Prolyl-tRNA(Pro). ATP + L-Proline + tRNA(Pro) <=> AMP + Diphosphate + L-Prolyl-tRNA(Pro) (R03661, EC 6.1.1.15). Catalysed by prolyl-tRNA synthetase: PCC21_033470.
* L-Serine => L-Seryl-tRNA(Ser). ATP + L-Serine + tRNA(Ser) <=> AMP + Diphosphate + L-Seryl-tRNA(Ser) (R03662, EC 6.1.1.11). Catalysed by seryl-tRNA synthetase: PCC21_017290.
* L-Threonine => L-Threonyl-tRNA(Thr). ATP + L-Threonine + tRNA(Thr) <=> AMP + Diphosphate + L-Threonyl-tRNA(Thr) (R03663, EC 6.1.1.3). Catalysed by threonyl-tRNA synthetase: PCC21_019480.
* L-Tryptophan => L-Tryptophanyl-tRNA(Trp). ATP + L-Tryptophan + tRNA(Trp) <=> AMP + Diphosphate + L-Tryptophanyl-tRNA(Trp) (R03664, EC 6.1.1.2). Catalysed by tryptophanyl-tRNA synthetase: PCC21_038700.
* L-Valine => L-Valyl-tRNA(Val). ATP + L-Valine + tRNA(Val) <=> AMP + Diphosphate + L-Valyl-tRNA(Val) (R03665, EC 6.1.1.9). Catalysed by valyl-tRNA synthetase: PCC21_004000.
* L-Aspartate => L-Aspartyl-tRNA(Asp). tRNA(Asp) + L-Aspartate + ATP <=> L-Aspartyl-tRNA(Asp) + Diphosphate + AMP (R05577, EC 6.1.1.12). Catalysed by aspartyl-tRNA synthetase: PCC21_018220.
* L-Glutamate => L-Glutamyl-tRNA(Glu). tRNA(Glu) + L-Glutamate + ATP <=> L-Glutamyl-tRNA(Glu) + Diphosphate + AMP (R05578, EC 6.1.1.17). Catalysed by glutamyl-tRNA synthetase: PCC21_031220.
* L-Serine => L-Seryl-tRNA(Sec). ATP + L-Serine + tRNA(Sec) <=> AMP + Diphosphate + L-Seryl-tRNA(Sec) (R08218, EC 6.1.1.11). Catalysed by seryl-tRNA synthetase: PCC21_017290.

## Other genes on the map
* PCC21_tRNA000030: tRNA-Ala [K14218]
* PCC21_tRNA000550: tRNA-Ala [K14218]
* PCC21_tRNA000670: tRNA-Ala [K14218]
* PCC21_tRNA000480: tRNA-Ala [K14218]
* PCC21_tRNA000470: tRNA-Ala [K14218]
* PCC21_tRNA000450: tRNA-Arg [K14219]
* PCC21_tRNA000460: tRNA-Arg [K14219]
* PCC21_tRNA000570: tRNA-Arg [K14219]
* PCC21_tRNA000580: tRNA-Arg [K14219]
* PCC21_tRNA000590: tRNA-Arg [K14219]
* PCC21_tRNA000720: tRNA-Arg [K14219]
* PCC21_tRNA000310: tRNA-Asn [K14220]
* PCC21_tRNA000440: tRNA-Asn [K14220]
* PCC21_tRNA000320: tRNA-Asn [K14220]
* PCC21_tRNA000530: tRNA-Asp [K14221]
* PCC21_tRNA000540: tRNA-Asp [K14221]
* PCC21_tRNA000740: tRNA-Asp [K14221]
* PCC21_tRNA000410: tRNA-Cys [K14222]
* PCC21_tRNA000220: tRNA-Gln [K14223]
* PCC21_tRNA000240: tRNA-Gln [K14223]
* PCC21_tRNA000250: tRNA-Gln [K14223]
* PCC21_tRNA000080: tRNA-Glu [K14224]
* PCC21_tRNA000630: tRNA-Glu [K14224]
* PCC21_tRNA000750: tRNA-Glu [K14224]
* PCC21_tRNA000760: tRNA-Glu [K14224]
* PCC21_tRNA000060: tRNA-Gly [K14225]
* PCC21_tRNA000170: tRNA-Gly [K14225]
* PCC21_tRNA000420: tRNA-Gly [K14225]
* PCC21_tRNA000640: tRNA-Gly [K14225]
* PCC21_tRNA000650: tRNA-Gly [K14225]
* PCC21_tRNA000660: tRNA-Gly [K14225]
* PCC21_tRNA000710: tRNA-His [K14226]
* PCC21_tRNA000020: tRNA-Ile [K14227]
* PCC21_tRNA000680: tRNA-Ile [K14227]
* PCC21_tRNA000560: tRNA-Ile [K14227]
* PCC21_tRNA000090: tRNA-Leu [K14228]
* PCC21_tRNA000120: tRNA-Leu [K14228]
* PCC21_tRNA000140: tRNA-Leu [K14228]
* PCC21_tRNA000700: tRNA-Leu [K14228]
* PCC21_tRNA000150: tRNA-Leu [K14228]
* PCC21_tRNA000160: tRNA-Leu [K14228]
* PCC21_tRNA000260: tRNA-Leu [K14228]
* PCC21_tRNA000400: tRNA-Leu [K14228]
* PCC21_tRNA000280: tRNA-Lys [K14229]
* PCC21_tRNA000290: tRNA-Lys [K14229]
* PCC21_tRNA000520: tRNA-Lys [K14229]
* PCC21_tRNA000430: tRNA-Lys [K14229]
* PCC21_tRNA000110: tRNA-Met [K14230]
* PCC21_tRNA000130: tRNA-Met [K14230]
* PCC21_tRNA000190: tRNA-Met [K14230]
* PCC21_tRNA000200: tRNA-Met [K14230]
* PCC21_tRNA000210: tRNA-Met [K14230]
* PCC21_tRNA000230: tRNA-Met [K14230]
* PCC21_tRNA000270: tRNA-Met [K14230]
* PCC21_tRNA000100: tRNA-Phe [K14231]
* PCC21_tRNA000180: tRNA-Phe [K14231]
* PCC21_tRNA000010: tRNA-Pro [K14232]
* PCC21_tRNA000690: tRNA-Pro [K14232]
* PCC21_tRNA000330: tRNA-Pro [K14232]
* PCC21_tRNA000300: tRNA-Ser [K14233]
* PCC21_tRNA000380: tRNA-Ser [K14233]
* PCC21_tRNA000340: tRNA-Ser [K14233]
* PCC21_tRNA000390: tRNA-Ser [K14233]
* PCC21_tRNA000600: tRNA-Ser [K14233]
* PCC21_tRNA000040: tRNA-Thr [K14234]
* PCC21_tRNA000610: tRNA-Thr [K14234]
* PCC21_tRNA000620: tRNA-Thr [K14234]
* PCC21_tRNA000070: tRNA-Thr [K14234]
* PCC21_tRNA000730: tRNA-Trp [K14235]
* PCC21_tRNA000050: tRNA-Tyr [K14236]
* PCC21_tRNA000350: tRNA-Tyr [K14236]
* PCC21_tRNA000360: tRNA-Val [K14237]
* PCC21_tRNA000370: tRNA-Val [K14237]
* PCC21_tRNA000490: tRNA-Val [K14237]
* PCC21_tRNA000510: tRNA-Val [K14237]
* PCC21_tRNA000500: tRNA-Val [K14237]

Name of this pathway: Aminoacyl-tRNA biosynthesis - Pectobacterium carotovorum subsp. carotovorum PCC21
KEGG pathway pcc00970
Class: Genetic Information Processing > Translation
